Organism: Cajanus cajan
Source: PlantRegMap
Method: promoter scan with the factor's binding motif, no further support

Genes with the motif in their promoter (1303):
C.cajan_00018, C.cajan_00049, C.cajan_00056, C.cajan_00060, C.cajan_00106, C.cajan_00173, C.cajan_00237, C.cajan_00248, C.cajan_00263, C.cajan_00305, C.cajan_00320, C.cajan_00372, C.cajan_00452, C.cajan_00547, C.cajan_00550, C.cajan_00579, C.cajan_00620, C.cajan_00718, C.cajan_00724, C.cajan_00741, C.cajan_00742, C.cajan_00765, C.cajan_00892, C.cajan_00978, C.cajan_01021,
C.cajan_01038, C.cajan_01052, C.cajan_01160, C.cajan_01204, C.cajan_01225, C.cajan_01254, C.cajan_01260, C.cajan_01270, C.cajan_01347, C.cajan_01440, C.cajan_01449, C.cajan_01519, C.cajan_01524, C.cajan_01535, C.cajan_01537, C.cajan_01610, C.cajan_01611, C.cajan_01640, C.cajan_01732, C.cajan_01753, C.cajan_01760, C.cajan_01817, C.cajan_01835, C.cajan_01909, C.cajan_01921,
C.cajan_02011, C.cajan_02040, C.cajan_02047, C.cajan_02055, C.cajan_02088, C.cajan_02094, C.cajan_02157, C.cajan_02166, C.cajan_02230, C.cajan_02233, C.cajan_02250, C.cajan_02287, C.cajan_02288, C.cajan_02312, C.cajan_02313, C.cajan_02455, C.cajan_02456, C.cajan_02471, C.cajan_02499, C.cajan_02500, C.cajan_02554, C.cajan_02589, C.cajan_02598, C.cajan_02616, C.cajan_02682,
C.cajan_02688, C.cajan_02691, C.cajan_02708, C.cajan_02710, C.cajan_02716, C.cajan_02717, C.cajan_02781, C.cajan_02813, C.cajan_02834, C.cajan_02892, C.cajan_02895, C.cajan_02903, C.cajan_02942, C.cajan_02965, C.cajan_03057, C.cajan_03097, C.cajan_03139, C.cajan_03280, C.cajan_03305, C.cajan_03324, C.cajan_03333, C.cajan_03387, C.cajan_03389, C.cajan_03392, C.cajan_03405,
C.cajan_03420, C.cajan_03428, C.cajan_03429, C.cajan_03462, C.cajan_03523, C.cajan_03577, C.cajan_03611, C.cajan_03641, C.cajan_03643, C.cajan_03691, C.cajan_03748, C.cajan_03752, C.cajan_03861, C.cajan_04008, C.cajan_04062, C.cajan_04117, C.cajan_04137, C.cajan_04171, C.cajan_04266, C.cajan_04267, C.cajan_04281, C.cajan_04282, C.cajan_04310, C.cajan_04314, C.cajan_04379,
C.cajan_04383, C.cajan_04423, C.cajan_04438, C.cajan_04444, C.cajan_04445, C.cajan_04463, C.cajan_04470, C.cajan_04497, C.cajan_04587, C.cajan_04622, C.cajan_04625, C.cajan_04626, C.cajan_04628, C.cajan_04674, C.cajan_04692, C.cajan_04789, C.cajan_04798, C.cajan_04803, C.cajan_04982, C.cajan_05022, C.cajan_05025, C.cajan_05029, C.cajan_05031, C.cajan_05039, C.cajan_05063,
C.cajan_05170, C.cajan_05279, C.cajan_05324, C.cajan_05349, C.cajan_05354, C.cajan_05362, C.cajan_05363, C.cajan_05384, C.cajan_05386, C.cajan_05407, C.cajan_05459, C.cajan_05462, C.cajan_05470, C.cajan_05546, C.cajan_05571, C.cajan_05639, C.cajan_05648, C.cajan_05662, C.cajan_05799, C.cajan_05852, C.cajan_05857, C.cajan_05894, C.cajan_05925, C.cajan_05941, C.cajan_05960,
C.cajan_05963, C.cajan_06019, C.cajan_06041, C.cajan_06069, C.cajan_06099, C.cajan_06103, C.cajan_06116, C.cajan_06129, C.cajan_06174, C.cajan_06179, C.cajan_06184, C.cajan_06186, C.cajan_06232, C.cajan_06253, C.cajan_06319, C.cajan_06337, C.cajan_06457, C.cajan_06465, C.cajan_06550, C.cajan_06697, C.cajan_06704, C.cajan_06713, C.cajan_06742, C.cajan_06838, C.cajan_06855,
C.cajan_06900, C.cajan_06914, C.cajan_06921, C.cajan_06935, C.cajan_06964, C.cajan_07097, C.cajan_07201, C.cajan_07210, C.cajan_07243, C.cajan_07279, C.cajan_07308, C.cajan_07317, C.cajan_07327, C.cajan_07334, C.cajan_07445, C.cajan_07451, C.cajan_07456, C.cajan_07523, C.cajan_07588, C.cajan_07660, C.cajan_07680, C.cajan_07715, C.cajan_07720, C.cajan_07742, C.cajan_07761,
C.cajan_07787, C.cajan_07824, C.cajan_07835, C.cajan_07888, C.cajan_07962, C.cajan_07980, C.cajan_07997, C.cajan_08056, C.cajan_08065, C.cajan_08093, C.cajan_08153, C.cajan_08163, C.cajan_08211, C.cajan_08259, C.cajan_08264, C.cajan_08283, C.cajan_08323, C.cajan_08327, C.cajan_08335, C.cajan_08343, C.cajan_08472, C.cajan_08626, C.cajan_08659, C.cajan_08691, C.cajan_08731,
C.cajan_08756, C.cajan_08835, C.cajan_08871, C.cajan_09022, C.cajan_09085, C.cajan_09088, C.cajan_09120, C.cajan_09121, C.cajan_09151, C.cajan_09188, C.cajan_09216, C.cajan_09224, C.cajan_09232, C.cajan_09286, C.cajan_09291, C.cajan_09333, C.cajan_09334, C.cajan_09339, C.cajan_09423, C.cajan_09518, C.cajan_09553, C.cajan_09565, C.cajan_09571, C.cajan_09576, C.cajan_09598,
C.cajan_09639, C.cajan_09737, C.cajan_09786, C.cajan_09791, C.cajan_09823, C.cajan_09840, C.cajan_09850, C.cajan_09899, C.cajan_09909, C.cajan_09918, C.cajan_09927, C.cajan_09980, C.cajan_10001, C.cajan_10020, C.cajan_10056, C.cajan_10104, C.cajan_10110, C.cajan_10173, C.cajan_10181, C.cajan_10186, C.cajan_10212, C.cajan_10216, C.cajan_10262, C.cajan_10321, C.cajan_10348,
C.cajan_10372, C.cajan_10421, C.cajan_10425, C.cajan_10475, C.cajan_10503, C.cajan_10537, C.cajan_10566, C.cajan_10603, C.cajan_10638, C.cajan_10669, C.cajan_10709, C.cajan_10728, C.cajan_10733, C.cajan_10759, C.cajan_10797, C.cajan_10820, C.cajan_10830, C.cajan_10838, C.cajan_10852, C.cajan_10855, C.cajan_10872, C.cajan_10900, C.cajan_10910, C.cajan_10935, C.cajan_10983,
C.cajan_10995, C.cajan_11094, C.cajan_11099, C.cajan_11154, C.cajan_11168, C.cajan_11227, C.cajan_11291, C.cajan_11409, C.cajan_11492, C.cajan_11515, C.cajan_11557, C.cajan_11560, C.cajan_11604, C.cajan_11619, C.cajan_11626, C.cajan_11643, C.cajan_11734, C.cajan_11807, C.cajan_11866, C.cajan_11897, C.cajan_11967, C.cajan_11979, C.cajan_11986, C.cajan_12003, C.cajan_12080,
C.cajan_12089, C.cajan_12091, C.cajan_12100, C.cajan_12104, C.cajan_12117, C.cajan_12120, C.cajan_12133, C.cajan_12157, C.cajan_12200, C.cajan_12201, C.cajan_12226, C.cajan_12261, C.cajan_12264, C.cajan_12276, C.cajan_12330, C.cajan_12370, C.cajan_12387, C.cajan_12415, C.cajan_12465, C.cajan_12474, C.cajan_12540, C.cajan_12578, C.cajan_12593, C.cajan_12638, C.cajan_12658,
C.cajan_12696, C.cajan_12716, C.cajan_12797, C.cajan_12804, C.cajan_12807, C.cajan_12836, C.cajan_12841, C.cajan_12847, C.cajan_12907, C.cajan_12977, C.cajan_13161, C.cajan_13223, C.cajan_13287, C.cajan_13333, C.cajan_13383, C.cajan_13384, C.cajan_13391, C.cajan_13397, C.cajan_13401, C.cajan_13433, C.cajan_13515, C.cajan_13543, C.cajan_13582, C.cajan_13621, C.cajan_13674,
C.cajan_13687, C.cajan_13708, C.cajan_13770, C.cajan_13813, C.cajan_13821, C.cajan_13823, C.cajan_13824, C.cajan_13946, C.cajan_13975, C.cajan_14035, C.cajan_14055, C.cajan_14064, C.cajan_14065, C.cajan_14155, C.cajan_14269, C.cajan_14304, C.cajan_14320, C.cajan_14323, C.cajan_14333, C.cajan_14379, C.cajan_14400, C.cajan_14416, C.cajan_14442, C.cajan_14492, C.cajan_14534,
C.cajan_14554, C.cajan_14594, C.cajan_14609, C.cajan_14816, C.cajan_14817, C.cajan_14856, C.cajan_14857, C.cajan_14878, C.cajan_14957, C.cajan_15005, C.cajan_15085, C.cajan_15100, C.cajan_15113, C.cajan_15116, C.cajan_15152, C.cajan_15177, C.cajan_15179, C.cajan_15214, C.cajan_15303, C.cajan_15344, C.cajan_15374, C.cajan_15403, C.cajan_15471, C.cajan_15476, C.cajan_15485,
C.cajan_15491, C.cajan_15533, C.cajan_15534, C.cajan_15542, C.cajan_15587, C.cajan_15604, C.cajan_15651, C.cajan_15671, C.cajan_15692, C.cajan_15736, C.cajan_15751, C.cajan_15778, C.cajan_15821, C.cajan_15839, C.cajan_15886, C.cajan_15948, C.cajan_15985, C.cajan_15999, C.cajan_16006, C.cajan_16092, C.cajan_16252, C.cajan_16265, C.cajan_16310, C.cajan_16324, C.cajan_16362,
C.cajan_16449, C.cajan_16506, C.cajan_16547, C.cajan_16651, C.cajan_16732, C.cajan_16924, C.cajan_16929, C.cajan_16935, C.cajan_16943, C.cajan_16966, C.cajan_16973, C.cajan_17016, C.cajan_17018, C.cajan_17041, C.cajan_17110, C.cajan_17182, C.cajan_17214, C.cajan_17245, C.cajan_17293, C.cajan_17333, C.cajan_17395, C.cajan_17533, C.cajan_17618, C.cajan_17654, C.cajan_17660,
C.cajan_17720, C.cajan_17723, C.cajan_17748, C.cajan_17751, C.cajan_17829, C.cajan_17885, C.cajan_17954, C.cajan_18043, C.cajan_18054, C.cajan_18066, C.cajan_18132, C.cajan_18143, C.cajan_18190, C.cajan_18197, C.cajan_18219, C.cajan_18240, C.cajan_18290, C.cajan_18326, C.cajan_18338, C.cajan_18405, C.cajan_18445, C.cajan_18483, C.cajan_18527, C.cajan_18720, C.cajan_18729,
C.cajan_18736, C.cajan_18740, C.cajan_18748, C.cajan_18758, C.cajan_18781, C.cajan_18804, C.cajan_18926, C.cajan_18947, C.cajan_18956, C.cajan_18991, C.cajan_18992, C.cajan_19040, C.cajan_19066, C.cajan_19098, C.cajan_19113, C.cajan_19130, C.cajan_19133, C.cajan_19136, C.cajan_19147, C.cajan_19249, C.cajan_19291, C.cajan_19329, C.cajan_19472, C.cajan_19500, C.cajan_19528,
C.cajan_19553, C.cajan_19612, C.cajan_19634, C.cajan_19654, C.cajan_19655, C.cajan_19680, C.cajan_19682, C.cajan_19683, C.cajan_19698, C.cajan_19722, C.cajan_19819, C.cajan_19853, C.cajan_19904, C.cajan_19967, C.cajan_19973, C.cajan_19985, C.cajan_19986, C.cajan_19987, C.cajan_20137, C.cajan_20148, C.cajan_20155, C.cajan_20184, C.cajan_20304, C.cajan_20331, C.cajan_20340,
C.cajan_20346, C.cajan_20384, C.cajan_20394, C.cajan_20422, C.cajan_20487, C.cajan_20528, C.cajan_20545, C.cajan_20574, C.cajan_20576, C.cajan_20613, C.cajan_20739, C.cajan_20744, C.cajan_20771, C.cajan_20775, C.cajan_20919, C.cajan_20988, C.cajan_21014, C.cajan_21028, C.cajan_21034, C.cajan_21049, C.cajan_21050, C.cajan_21099, C.cajan_21106, C.cajan_21133, C.cajan_21199,
C.cajan_21279, C.cajan_21353, C.cajan_21437, C.cajan_21451, C.cajan_21495, C.cajan_21510, C.cajan_21521, C.cajan_21530, C.cajan_21531, C.cajan_21560, C.cajan_21581, C.cajan_21834, C.cajan_21857, C.cajan_21913, C.cajan_21973, C.cajan_21986, C.cajan_21987, C.cajan_21992, C.cajan_22038, C.cajan_22047, C.cajan_22140, C.cajan_22192, C.cajan_22195, C.cajan_22244, C.cajan_22356,
C.cajan_22501, C.cajan_22534, C.cajan_22537, C.cajan_22544, C.cajan_22610, C.cajan_22645, C.cajan_22730, C.cajan_22745, C.cajan_22775, C.cajan_22778, C.cajan_22794, C.cajan_22868, C.cajan_22879, C.cajan_22900, C.cajan_22917, C.cajan_22944, C.cajan_22965, C.cajan_23046, C.cajan_23085, C.cajan_23090, C.cajan_23096, C.cajan_23114, C.cajan_23126, C.cajan_23180, C.cajan_23217,
C.cajan_23223, C.cajan_23276, C.cajan_23337, C.cajan_23359, C.cajan_23484, C.cajan_23556, C.cajan_23562, C.cajan_23647, C.cajan_23648, C.cajan_23650, C.cajan_23651, C.cajan_23710, C.cajan_23752, C.cajan_23780, C.cajan_23795, C.cajan_23808, C.cajan_23822, C.cajan_23825, C.cajan_23877, C.cajan_23945, C.cajan_23990, C.cajan_23992, C.cajan_24034, C.cajan_24035, C.cajan_24097,
C.cajan_24115, C.cajan_24152, C.cajan_24179, C.cajan_24192, C.cajan_24251, C.cajan_24261, C.cajan_24272, C.cajan_24304, C.cajan_24328, C.cajan_24334, C.cajan_24414, C.cajan_24416, C.cajan_24445, C.cajan_24446, C.cajan_24489, C.cajan_24507, C.cajan_24513, C.cajan_24524, C.cajan_24558, C.cajan_24584, C.cajan_24655, C.cajan_24670, C.cajan_24679, C.cajan_24711, C.cajan_24717,
C.cajan_24725, C.cajan_24788, C.cajan_24817, C.cajan_24824, C.cajan_24880, C.cajan_24941, C.cajan_24970, C.cajan_24978, C.cajan_24989, C.cajan_25040, C.cajan_25041, C.cajan_25072, C.cajan_25273, C.cajan_25332, C.cajan_25365, C.cajan_25390, C.cajan_25531, C.cajan_25626, C.cajan_25634, C.cajan_25637, C.cajan_25641, C.cajan_25828, C.cajan_25874, C.cajan_25875, C.cajan_25901,
C.cajan_25904, C.cajan_25931, C.cajan_25974, C.cajan_25985, C.cajan_25990, C.cajan_25997, C.cajan_26096, C.cajan_26252, C.cajan_26270, C.cajan_26280, C.cajan_26352, C.cajan_26356, C.cajan_26458, C.cajan_26461, C.cajan_26475, C.cajan_26485, C.cajan_26511, C.cajan_26557, C.cajan_26572, C.cajan_26737, C.cajan_26777, C.cajan_26783, C.cajan_26874, C.cajan_26881, C.cajan_26934,
C.cajan_26959, C.cajan_27009, C.cajan_27027, C.cajan_27081, C.cajan_27087, C.cajan_27146, C.cajan_27166, C.cajan_27170, C.cajan_27178, C.cajan_27199, C.cajan_27300, C.cajan_27301, C.cajan_27336, C.cajan_27632, C.cajan_27724, C.cajan_27758, C.cajan_27766, C.cajan_27821, C.cajan_27836, C.cajan_27935, C.cajan_27967, C.cajan_27997, C.cajan_28008, C.cajan_28049, C.cajan_28063,
C.cajan_28145, C.cajan_28306, C.cajan_28310, C.cajan_28337, C.cajan_28350, C.cajan_28360, C.cajan_28387, C.cajan_28389, C.cajan_28418, C.cajan_28431, C.cajan_28433, C.cajan_28509, C.cajan_28530, C.cajan_28538, C.cajan_28581, C.cajan_28636, C.cajan_28683, C.cajan_28763, C.cajan_28766, C.cajan_28815, C.cajan_28824, C.cajan_28827, C.cajan_28913, C.cajan_28922, C.cajan_28923,
C.cajan_28990, C.cajan_29038, C.cajan_29096, C.cajan_29121, C.cajan_29141, C.cajan_29149, C.cajan_29162, C.cajan_29177, C.cajan_29238, C.cajan_29266, C.cajan_29331, C.cajan_29415, C.cajan_29431, C.cajan_29466, C.cajan_29469, C.cajan_29470, C.cajan_29474, C.cajan_29477, C.cajan_29478, C.cajan_29502, C.cajan_29531, C.cajan_29583, C.cajan_29586, C.cajan_29628, C.cajan_29630,
C.cajan_29640, C.cajan_29714, C.cajan_29760, C.cajan_29787, C.cajan_29816, C.cajan_29822, C.cajan_29912, C.cajan_29971, C.cajan_29972, C.cajan_30018, C.cajan_30044, C.cajan_30168, C.cajan_30183, C.cajan_30212, C.cajan_30254, C.cajan_30261, C.cajan_30355, C.cajan_30376, C.cajan_30460, C.cajan_30484, C.cajan_30492, C.cajan_30504, C.cajan_30528, C.cajan_30571, C.cajan_30580,
C.cajan_30581, C.cajan_30586, C.cajan_30588, C.cajan_30615, C.cajan_30714, C.cajan_30725, C.cajan_30786, C.cajan_30904, C.cajan_30940, C.cajan_30995, C.cajan_31006, C.cajan_31019, C.cajan_31021, C.cajan_31093, C.cajan_31202, C.cajan_31217, C.cajan_31225, C.cajan_31226, C.cajan_31235, C.cajan_31278, C.cajan_31446, C.cajan_31452, C.cajan_31504, C.cajan_31545, C.cajan_31560,
C.cajan_31571, C.cajan_31623, C.cajan_31726, C.cajan_31747, C.cajan_31764, C.cajan_31765, C.cajan_31766, C.cajan_32008, C.cajan_32089, C.cajan_32090, C.cajan_32096, C.cajan_32099, C.cajan_32119, C.cajan_32297, C.cajan_32362, C.cajan_32445, C.cajan_32449, C.cajan_32556, C.cajan_32582, C.cajan_32593, C.cajan_32625, C.cajan_32637, C.cajan_32678, C.cajan_32700, C.cajan_32711,
C.cajan_32801, C.cajan_32861, C.cajan_32927, C.cajan_32954, C.cajan_32963, C.cajan_33020, C.cajan_33046, C.cajan_33066, C.cajan_33120, C.cajan_33259, C.cajan_33309, C.cajan_33320, C.cajan_33343, C.cajan_33379, C.cajan_33392, C.cajan_33492, C.cajan_33576, C.cajan_33684, C.cajan_33685, C.cajan_33689, C.cajan_33746, C.cajan_33861, C.cajan_33873, C.cajan_33874, C.cajan_33895,
C.cajan_33905, C.cajan_33942, C.cajan_33954, C.cajan_33962, C.cajan_34003, C.cajan_34043, C.cajan_34069, C.cajan_34116, C.cajan_34200, C.cajan_34255, C.cajan_34314, C.cajan_34323, C.cajan_34440, C.cajan_34441, C.cajan_34674, C.cajan_34686, C.cajan_34709, C.cajan_34713, C.cajan_34721, C.cajan_34754, C.cajan_34767, C.cajan_34780, C.cajan_34801, C.cajan_34863, C.cajan_34867,
C.cajan_34941, C.cajan_35081, C.cajan_35115, C.cajan_35138, C.cajan_35178, C.cajan_35392, C.cajan_35427, C.cajan_35442, C.cajan_35472, C.cajan_35477, C.cajan_35506, C.cajan_35510, C.cajan_35597, C.cajan_35694, C.cajan_35766, C.cajan_35772, C.cajan_35850, C.cajan_35914, C.cajan_35939, C.cajan_35947, C.cajan_35978, C.cajan_35979, C.cajan_35997, C.cajan_36034, C.cajan_36146,
C.cajan_36165, C.cajan_36222, C.cajan_36311, C.cajan_36342, C.cajan_36350, C.cajan_36446, C.cajan_36474, C.cajan_36710, C.cajan_36742, C.cajan_36815, C.cajan_36868, C.cajan_36880, C.cajan_36948, C.cajan_36999, C.cajan_37156, C.cajan_37169, C.cajan_37173, C.cajan_37255, C.cajan_37260, C.cajan_37261, C.cajan_37424, C.cajan_37428, C.cajan_37482, C.cajan_37493, C.cajan_37517,
C.cajan_37562, C.cajan_37583, C.cajan_37584, C.cajan_37671, C.cajan_37689, C.cajan_37738, C.cajan_37763, C.cajan_37766, C.cajan_37782, C.cajan_37808, C.cajan_37811, C.cajan_37842, C.cajan_37924, C.cajan_37927, C.cajan_37934, C.cajan_37938, C.cajan_37939, C.cajan_37951, C.cajan_38000, C.cajan_38025, C.cajan_38108, C.cajan_38189, C.cajan_38280, C.cajan_38316, C.cajan_38330,
C.cajan_38337, C.cajan_38343, C.cajan_38481, C.cajan_38522, C.cajan_38570, C.cajan_38585, C.cajan_38604, C.cajan_38687, C.cajan_38737, C.cajan_38738, C.cajan_38757, C.cajan_38820, C.cajan_38843, C.cajan_38862, C.cajan_38864, C.cajan_38914, C.cajan_38919, C.cajan_38921, C.cajan_38922, C.cajan_38950, C.cajan_38963, C.cajan_38968, C.cajan_38971, C.cajan_39054, C.cajan_39090,
C.cajan_39152, C.cajan_39258, C.cajan_39264, C.cajan_39347, C.cajan_39349, C.cajan_39354, C.cajan_39356, C.cajan_39421, C.cajan_39454, C.cajan_39477, C.cajan_39498, C.cajan_39501, C.cajan_39537, C.cajan_39548, C.cajan_39554, C.cajan_39658, C.cajan_39661, C.cajan_39682, C.cajan_39733, C.cajan_39737, C.cajan_39778, C.cajan_39901, C.cajan_39904, C.cajan_39908, C.cajan_39987,
C.cajan_40084, C.cajan_40114, C.cajan_40137, C.cajan_40198, C.cajan_40258, C.cajan_40311, C.cajan_40356, C.cajan_40379, C.cajan_40383, C.cajan_40395, C.cajan_40401, C.cajan_40447, C.cajan_40460, C.cajan_40461, C.cajan_40498, C.cajan_40538, C.cajan_40547, C.cajan_40632, C.cajan_40680, C.cajan_40694, C.cajan_40695, C.cajan_40883, C.cajan_40934, C.cajan_40961, C.cajan_41078,
C.cajan_41087, C.cajan_41090, C.cajan_41110, C.cajan_41140, C.cajan_41142, C.cajan_41146, C.cajan_41152, C.cajan_41254, C.cajan_41356, C.cajan_41371, C.cajan_41375, C.cajan_41453, C.cajan_41480, C.cajan_41486, C.cajan_41503, C.cajan_41521, C.cajan_41584, C.cajan_41591, C.cajan_41664, C.cajan_41694, C.cajan_41719, C.cajan_41726, C.cajan_41802, C.cajan_41827, C.cajan_41887,
C.cajan_41909, C.cajan_41925, C.cajan_41991, C.cajan_42065, C.cajan_42102, C.cajan_42255, C.cajan_42278, C.cajan_42281, C.cajan_42291, C.cajan_42320, C.cajan_42352, C.cajan_42369, C.cajan_42426, C.cajan_42431, C.cajan_42496, C.cajan_42530, C.cajan_42546, C.cajan_42550, C.cajan_42564, C.cajan_42579, C.cajan_42611, C.cajan_42614, C.cajan_42678, C.cajan_42717, C.cajan_42753,
C.cajan_42884, C.cajan_42890, C.cajan_42929, C.cajan_42939, C.cajan_42964, C.cajan_42968, C.cajan_42974, C.cajan_42993, C.cajan_43003, C.cajan_43014, C.cajan_43074, C.cajan_43096, C.cajan_43160, C.cajan_43182, C.cajan_43308, C.cajan_43310, C.cajan_43344, C.cajan_43350, C.cajan_43356, C.cajan_43384, C.cajan_43405, C.cajan_43407, C.cajan_43481, C.cajan_43530, C.cajan_43542,
C.cajan_43629, C.cajan_43631, C.cajan_43653, C.cajan_43706, C.cajan_43745, C.cajan_43791, C.cajan_43805, C.cajan_43842, C.cajan_43876, C.cajan_43883, C.cajan_43884, C.cajan_43885, C.cajan_43886, C.cajan_43920, C.cajan_43926, C.cajan_43936, C.cajan_43966, C.cajan_43976, C.cajan_44010, C.cajan_44031, C.cajan_44036, C.cajan_44066, C.cajan_44157, C.cajan_44182, C.cajan_44206,
C.cajan_44241, C.cajan_44303, C.cajan_44309, C.cajan_44387, C.cajan_44393, C.cajan_44396, C.cajan_44401, C.cajan_44418, C.cajan_44460, C.cajan_44469, C.cajan_44509, C.cajan_44567, C.cajan_44589, C.cajan_44595, C.cajan_44596, C.cajan_44631, C.cajan_44656, C.cajan_44713, C.cajan_44801, C.cajan_44832, C.cajan_44849, C.cajan_44851, C.cajan_44894, C.cajan_45019, C.cajan_45141,
C.cajan_45154, C.cajan_45178, C.cajan_45190, C.cajan_45202, C.cajan_45224, C.cajan_45247, C.cajan_45248, C.cajan_45279, C.cajan_45303, C.cajan_45351, C.cajan_45409, C.cajan_45410, C.cajan_45435, C.cajan_45601, C.cajan_45798, C.cajan_45823, C.cajan_45887, C.cajan_45960, C.cajan_46099, C.cajan_46161, C.cajan_46162, C.cajan_46182, C.cajan_46229, C.cajan_46231, C.cajan_46237,
C.cajan_46238, C.cajan_46327, C.cajan_46402, C.cajan_46416, C.cajan_46447, C.cajan_46547, C.cajan_46558, C.cajan_46574, C.cajan_46579, C.cajan_46587, C.cajan_46631, C.cajan_46634, C.cajan_46692, C.cajan_46716, C.cajan_46720, C.cajan_46757, C.cajan_46870, C.cajan_46876, C.cajan_46938, C.cajan_46948, C.cajan_46989, C.cajan_47000, C.cajan_47063, C.cajan_47101, C.cajan_47134,
C.cajan_47152, C.cajan_47211, C.cajan_47255, C.cajan_47261, C.cajan_47370, C.cajan_47418, C.cajan_47436, C.cajan_47470, C.cajan_47557, C.cajan_47583, C.cajan_47692, C.cajan_47761, C.cajan_47774, C.cajan_47812, C.cajan_47820, C.cajan_47879, C.cajan_47944, C.cajan_48015, C.cajan_48059, C.cajan_48246, C.cajan_48265, C.cajan_48329, C.cajan_48357, C.cajan_48400, C.cajan_48419,
C.cajan_48429, C.cajan_48438, C.cajan_48548

Regulon: C.cajan_19262 targets
